A KEGG organism pathway
Organism: Hylobates moloch (silvery gibbon) (Eukaryotes > Animals > Mammals > Primates)
Genes are placed on KEGG's reference pathway by orthology. The organism may not use every step.

[Genes]
  ADA (116461514): adenosine deaminase isoform X2 [K01488; EC 3.5.4.4]
  CD40 (116461078): tumor necrosis factor receptor superfamily member 5 isoform X1 [K03160]
  CD40LG (116812081): CD40 ligand [K03161]
  UNG (116477971): uracil-DNA glycosylase [K03648; EC 3.2.2.27]
  IL2RG (116464897): cytokine receptor common subunit gamma [K05070]
  IL7R (116456636): interleukin-7 receptor subunit alpha [K05072]
  TNFRSF13B (116484243): tumor necrosis factor receptor superfamily member 13B [K05150]
  TNFRSF13C (116458548): tumor necrosis factor receptor superfamily member 13C [K05151]
  TAP1 (116460421): antigen peptide transporter 1 [K05653; EC 7.4.2.14]
  TAP2 (116460419): antigen peptide transporter 2 [K05654; EC 7.4.2.14]
  LCK (116472414): tyrosine-protein kinase Lck [K05856; EC 2.7.10.2]
  116477008: T-cell surface glycoprotein CD3 delta chain isoform X2 [K06450]
  116477006: T-cell surface glycoprotein CD3 epsilon chain [K06451]
  CD4 (116472598): T-cell surface glycoprotein CD4 [K06454]
  CD8A (116483251): T-cell surface glycoprotein CD8 alpha chain [K06458]
  CD8B (116483252): T-cell surface glycoprotein CD8 beta chain [K06459]
  CD19 (116470199): B-lymphocyte antigen CD19 isoform X1 [K06465]
  PTPRC (116457256): receptor-type tyrosine-protein phosphatase C isoform X1 [K06478; EC 3.1.3.48]
  CD79A (116480631): CD79A antigen [K06506]
  IGLL1 (116459156): immunoglobulin lambda-like polypeptide 1 [K06554]
  116459208: immunoglobulin lambda-like polypeptide 1 [K06554]
  ICOS (116809484): inducible T-cell co-stimulator [K06713]
  IKBKG (116464818): NF-kappa-B essential modulator isoform X2 [K07210]
  116483612: tyrosine-protein kinase ZAP-70 [K07360; EC 2.7.10.2]
  BTK (116811871): tyrosine-protein kinase BTK [K07370; EC 2.7.10.2]
  BLNK (116456856): B-cell linker protein isoform X1 [K07371]
  CIITA (116462264): MHC class II transactivator isoform X1 [K08060; EC 2.7.11.1]
  RFX5 (116469445): regulatory factor X 5 [K08061]
  RFXANK (116479538): regulatory factor X-associated ankyrin-containing protein [K08062]
  RFXAP (116467079): regulatory factor X-associated protein [K08063]
  AIRE (116482380): autoimmune regulator [K10603]
  RAG1 (116476346): V(D)J recombination-activating protein 1 [K10628; EC 2.3.2.27]
  DCLRE1C (116470735): protein artemis isoform X1 [K10887; EC 3.1.-.-]
  RAG2 (116476343): recombination-activating protein 2 [K10988]
  AICDA (116472219): single-stranded DNA cytosine deaminase isoform X1 [K10989; EC 3.5.4.38]
  JAK3 (116478681): tyrosine-protein kinase JAK3 isoform X1 [K11218; EC 2.7.10.2]
  ORAI1 (116477786): calcium release-activated calcium channel protein 1 [K16056]

This pathway is Primary immunodeficiency - Hylobates moloch (silvery gibbon).
KEGG pathway hmh05340
Class: Human Diseases > Immune disease
